Organism: Diaminobutyricimonas LJ205, genome GCF_009755725.1 (Actinomycetota); 1 of 12 orthologous groups of one pathway present.

- MobB, Molybdopterin-guanine dinucleotide biosynthesis adapter protein (COG1763): GO591_RS04260 (WP_198295555.1, 371 aa)
Not found in this genome: ModA (COG0725), ModB (COG4149), ModC (COG4148), MoaA (COG2896), MoaC (COG0315), MoaE (COG0314), MoaD (COG1977), MobA (COG0746), ThiF (COG0476), MoeA (COG0303), MoaB (COG0521)

Pathway or system: Molybdopterin biosynthesis.
